# Pjvk
Organism: Mus musculus (translated from human by orthology)
Evidence: text mining, prediction, high-throughput screens or automatic expansion of pathway diagrams; not curated as such by hand
Identifier: Q0ZLH2
Protein name: Pejvakin

Text-mined or predicted regulation:
Transcription factors without a cited paper, each regulates transcription of Pjvk: E2f4 [JASPAR, PAZAR, DoRothEA confidence C]; Egr1 [ENCODE-proximal, PAZAR, DoRothEA confidence D]; Tfap2c [PAZAR, DoRothEA confidence D]